MapMan bin: Cell cycle organisation > cytokinesis > preprophase microtubule organization > TON1-TRM-PP2A (TTP) preprophase band formation complex > component TRM
Species: Cucumis sativus L.
Database: MapMan bin assignment (PLAZA 5.0)
Identifier: 13.4.1.2.2
Parent bin: Cell cycle organisation > cytokinesis > preprophase microtubule organization > TON1-TRM-PP2A (TTP) preprophase band formation complex

Genes assigned to this bin (3):
- CsaV3_1G003000
- CsaV3_1G006080
- CsaV3_5G038540
